UMP biosynthesis via de novo pathway in Rhodotorula diobovata

Class: Pyrimidine metabolism. Proteins placed by automatic annotation (unreviewed entries).

Sub-pathway: (S)-dihydroorotate from bicarbonate
Step 2 of 3: aspartate carbamoyltransferase (EC 2.1.3.2); carbamoyl-phosphate synthase (glutamine-hydrolyzing) (EC 6.3.5.5); carbamoyl-phosphate synthase (ammonia) (EC 6.3.4.16); glutaminase (EC 3.5.1.2). Genes: DMC30DRAFT_446236 (A0A5C5FX24)
  carbamoyl phosphate + L-aspartate = N-carbamoyl-L-aspartate + phosphate + H(+) [RHEA:20013]
  hydrogencarbonate + L-glutamine + 2 ATP + H2O = carbamoyl phosphate + L-glutamate + 2 ADP + phosphate + 2 H(+) [RHEA:18633]
  hydrogencarbonate + NH4(+) + 2 ATP = carbamoyl phosphate + 2 ADP + phosphate + 2 H(+) [RHEA:18029]
  L-glutamine + H2O = L-glutamate + NH4(+) [RHEA:15889]

Sub-pathway: orotate from (S)-dihydroorotate (quinone route)
Step 1 of 1: dihydroorotate dehydrogenase (quinone) (EC 1.3.5.2). Genes: DMC30DRAFT_413310 (A0A5C5G7L1)
  (S)-dihydroorotate + a quinone = orotate + a quinol [RHEA:30187]

Not placed at a step:
Other members. Genes: DMC30DRAFT_411937 (A0A5C5FSB1), DMC30DRAFT_398299 (A0A5C5FVZ5), DMC30DRAFT_20961 (A0A5C5G2Z5)
